Organism: Trochodendron aralioides
Source: MapMan bin assignment (PLAZA 5.0)

Genes assigned to this bin (3):
- TAR371G0508
- TAR374G0343
- TAR383G0970

MapMan bin: Amino acid metabolism > biosynthesis > shikimate family > phenylalanine and tyrosine > chorismate mutase
Identifier: 4.1.5.2.1
Parent bin: Amino acid metabolism > biosynthesis > shikimate family > phenylalanine and tyrosine
